EMBL GEMs Oenococcus oeni PSU 1: Pentose phosphate pathway
Organism: Oenococcus oeni PSU 1
10 reactions and 8 genes.
The model file names no subsystems; reactions are grouped by the subsystem or pathway that their identifiers have in BiGG, VMH, KEGG or MetaCyc, so a group may be only a fragment of its pathway.

1. 2-dehydro-3-deoxy-phosphogluconate aldolase, EC 4.1.2.55
   2-Dehydro-3-deoxy-D-gluconate 6-phosphate -> Glyceraldehyde 3-phosphate + Pyruvate  (cytosol)

2. Transaldolase, EC 2.2.1.2
   Glyceraldehyde 3-phosphate + Sedoheptulose 7-phosphate <-> D-Erythrose 4-phosphate + D-Fructose 6-phosphate  (cytosol)

3. Transketolase, EC 2.2.1.1
   D-Erythrose 4-phosphate + D-Xylulose 5-phosphate <-> D-Fructose 6-phosphate + Glyceraldehyde 3-phosphate  (cytosol)
   Genes: WP_002821710.1

4. Transketolase, EC 2.2.1.1
   Alpha-D-Ribose 5-phosphate + D-Xylulose 5-phosphate <-> Glyceraldehyde 3-phosphate + Sedoheptulose 7-phosphate  (cytosol)
   Genes: WP_002821710.1

5. Glucose 6-phosphate dehydrogenase, EC 1.1.1.49
   D-Glucose 6-phosphate + Nicotinamide adenine dinucleotide phosphate <-> 6-phospho-D-glucono-1,5-lactone + H+ + Nicotinamide adenine dinucleotide phosphate - reduced  (cytosol)
   Genes: WP_011677364.1

6. 6-phosphogluconolactonase, EC 3.1.1.31
   6-phospho-D-glucono-1,5-lactone + H2O -> 6-Phospho-D-gluconate + H+  (cytosol)
   Genes: J3U91_RS04510

7. Phosphogluconate dehydrogenase, EC 1.1.1.44
   6-Phospho-D-gluconate + Nicotinamide adenine dinucleotide phosphate -> CO2 + Nicotinamide adenine dinucleotide phosphate - reduced + D-Ribulose 5-phosphate  (cytosol)
   Genes: gnd or WP_011677570.1

8. Ribulose 5-phosphate 3-epimerase, EC 5.1.3.1
   D-Ribulose 5-phosphate <-> D-Xylulose 5-phosphate  (cytosol)
   Genes: rpe

9. Ribose-5-phosphate isomerase, EC 5.3.1.6
   Alpha-D-Ribose 5-phosphate <-> D-Ribulose 5-phosphate  (cytosol)
   Genes: WP_011677783.1

10. Glucose 6 phosphate isomerase, EC 5.3.1.9
   D-Glucose 6-phosphate <-> Beta D glucose 6 phosphate  (cytosol)
   Genes: WP_011677529.1